One subsystem of EMBL GEMs Amycolatopsis nigrescens CSC17Ta 90, a genome-scale metabolic model of Amycolatopsis nigrescens CSC17Ta 90: 14 reactions and 23 genes.
The model file names no subsystems; reactions are grouped by the subsystem or pathway that their identifiers have in BiGG, VMH, KEGG or MetaCyc, so a group may be only a fragment of its pathway.

1. Oxoglutarate dehydrogenase (dihydrolipoamide S-succinyltransferase), EC 2.3.1.61
   Coenzyme A + S Succinyldihydrolipoamide => Succinyl-CoA + Dihydrolipoamide  (cytosol)
   Genes: WP_020671436.1

2. Succinyl-CoA synthetase (ADP-forming), EC 6.2.1.5
   ATP + Coenzyme A + Succinate <=> ADP + Phosphate + Succinyl-CoA  (cytosol)
   Genes: (WP_020666046.1 and WP_026359910.1) or (WP_020668326.1 and WP_020668327.1)

3. Fumarate reductase
   Fumarate + Menaquinol 8 => Menaquinone 8 + Succinate  (cytosol)
   Genes: (WP_020668248.1 and WP_020668249.1 and WP_020668250.1 and WP_026360344.1) or (WP_020668248.1 and WP_020668249.1 and WP_020671627.1 and WP_026360344.1) or (WP_020668248.1 and WP_020668249.1 and WP_020671628.1 and WP_026360344.1)

4. Fumarate reductase, EC 1.3.99.1
   2-Demethylmenaquinol 8 + Fumarate => 2-Demethylmenaquinone 8 + Succinate  (cytosol)
   Genes: (WP_020668248.1 and WP_020668249.1 and WP_020668250.1 and WP_026360344.1) or (WP_020668248.1 and WP_020668249.1 and WP_020671627.1 and WP_026360344.1) or (WP_020668248.1 and WP_020668249.1 and WP_020671628.1 and WP_026360344.1)

5. Fumarase, EC 4.2.1.2
   Fumarate + H2O <=> L-Malate  (cytosol)
   Genes: WP_020670445.1 or WP_020671841.1

6. Malate dehydrogenase, EC 1.1.1.37
   L-Malate + Nicotinamide adenine dinucleotide <=> H+ + Nicotinamide adenine dinucleotide - reduced + Oxaloacetate  (cytosol)
   Genes: WP_020673357.1 or WP_020674230.1

7. Citrate synthase, EC 2.3.3.3
   Acetyl-CoA + H2O + Oxaloacetate => Citrate + Coenzyme A + H+  (cytosol)
   Genes: WP_020670048.1 or WP_026360720.1

8. Aconitase, EC 4.2.1.3
   Citrate <=> Isocitrate  (cytosol)
   Genes: WP_020673581.1

9. Aconitase (half-reaction B, Isocitrate hydro-lyase), EC 4.2.1.3
   Cis-Aconitate + H2O <=> Isocitrate  (cytosol)
   Genes: WP_020672856.1

10. Isocitrate dehydrogenase (NADP), EC 1.1.1.42
   Isocitrate + Nicotinamide adenine dinucleotide phosphate <=> 2-Oxoglutarate + CO2 + Nicotinamide adenine dinucleotide phosphate - reduced  (cytosol)
   Genes: WP_020668274.1

11. 2 oxoglutarate decarboxylase, EC 4.1.1.71
   2-Oxoglutarate + H+ => CO2 + Succinic semialdehyde  (cytosol)
   Genes: WP_020670555.1

12. Aconitase (half-reaction A, Citrate hydro-lyase), EC 4.2.1.3
   Citrate <=> Cis-Aconitate + H2O  (cytosol)
   Genes: WP_020672856.1

13. Citrate lyase, EC 4.1.3.6
   Citrate => Acetate + Oxaloacetate  (cytosol)
   Genes: WP_020673146.1

14. Succinate dehydrogenase, EC 1.3.5.1
   Flavin adenine dinucleotide reduced + Fumarate => Flavin adenine dinucleotide oxidized + Succinate  (cytosol)
   Genes: WP_026360742.1 or (WP_020668248.1 and WP_020668249.1 and WP_020668250.1 and WP_026360344.1) or (WP_020668248.1 and WP_020668249.1 and WP_020671627.1 and WP_026360344.1) or (WP_020668248.1 and WP_020668249.1 and WP_020671628.1 and WP_026360344.1)

Subsystem: Citric Acid Cycle